3,4-dihydroxybenzoate biosynthesis in Salinihabitans flavidus

Class: Aromatic compound metabolism. Proteins placed by automatic annotation (unreviewed entries).

Sub-pathway: 3,4-dihydroxybenzoate from 3-dehydroquinate
Step 2 of 2: 3-dehydroshikimate dehydratase (EC 4.2.1.118). Genes: SAMN04490248_14210 (A0A1H8W3W6)
  3-dehydroshikimate = 3,4-dihydroxybenzoate + H2O [RHEA:24848]
